Purine nucleoside salvage in Blastococcus aggregatus

Class: Purine metabolism. Proteins placed by automatic annotation (unreviewed entries).

Member: purine-nucleoside phosphorylase (EC 2.4.2.1). Genes: SAMN05660748_1701 (A0A285V4X0)
  a purine 2'-deoxy-D-ribonucleoside + phosphate = a purine nucleobase + 2-deoxy-alpha-D-ribose 1-phosphate [RHEA:36431]
